Organism: Austrofundulus limnaeus. Proteins placed by automatic annotation (unreviewed entries).

Other members. Genes: nae1 (A0A2I4ASQ2), uba3 (A0A2I4BC11), LOC106519301 (A0A2I4BF36)

Pathway: protein neddylation (protein modification) in Austrofundulus limnaeus.
